MapMan bin: Nutrient uptake > metal homeostasis > iron > chelation-based strategy uptake
Species: Allium sativum
Database: MapMan bin assignment (PLAZA 5.0)
Identifier: 25.4.2.2
Parent bin: Nutrient uptake > metal homeostasis > iron
Child terms with annotated genes: Nutrient uptake > metal homeostasis > iron > chelation-based strategy uptake > phytosiderophore biosynthesis (6); Nutrient uptake > metal homeostasis > iron > chelation-based strategy uptake > ferric cation-chelator transporter (YSL) (12)

Nutrient uptake > metal homeostasis > iron > chelation-based strategy uptake > phytosiderophore biosynthesis (6):
Asa1G03759, Asa1G03760, Asa1G03761, Asa1G03763, Asa1G03766, Asa6G02133

Nutrient uptake > metal homeostasis > iron > chelation-based strategy uptake > ferric cation-chelator transporter (YSL) (12):
- Asa2G00909
- Asa2G00911
- Asa2G03705
- Asa2G07010
- Asa4G01514
- Asa4G01515
- Asa4G04279
- Asa4G04299
- Asa5G01655
- Asa5G03600
- Asa7G01734
- Asa7G03297
